Pathway: Glycerophospholipid metabolism - Chenopodium quinoa (quinoa)
KEGG pathway cqi00564
Organism: Chenopodium quinoa (quinoa) (Eukaryotes > Plants > Eudicots > Goosefoot family)
The steps and any description are KEGG's general ones. This genome's genes are matched to them by orthology.
Only part of this genome's gene assignments is listed here.
Class: Metabolism > Lipid metabolism

Phosphatidylethanolamine (PE) biosynthesis, ethanolamine => PE (module M00092, complete in this genome):
1) Ethanolamine => Ethanolamine phosphate. ATP + Ethanolamine <=> ADP + Ethanolamine phosphate (R01468, EC 2.7.1.82). Catalysed by choline/ethanolamine kinase: 110737143.
2) Ethanolamine phosphate => CDP-ethanolamine. CTP + Ethanolamine phosphate <=> Diphosphate + CDP-ethanolamine (R02038, EC 2.7.7.14). Catalysed by ethanolamine-phosphate cytidylyltransferase: 110689739, 110690874.
3) CDP-ethanolamine => Phosphatidylethanolamine. CDP-ethanolamine + 1,2-Diacyl-sn-glycerol <=> CMP + Phosphatidylethanolamine (R02057, EC 2.7.8.1). Catalysed by ethanolaminephosphotransferase: 110736585.

Further reactions:
* Choline => Choline phosphate. ATP + Choline <=> ADP + Choline phosphate (R01021, EC 2.7.1.32). Catalysed by choline/ethanolamine kinase: 110737143.
* Phosphatidyl-N-methylethanolamine => Phosphatidyl-N-dimethylethanolamine. S-Adenosyl-L-methionine + Phosphatidyl-N-methylethanolamine <=> S-Adenosyl-L-homocysteine + Phosphatidyl-N-dimethylethanolamine (R03424, EC 2.1.1.71). Catalysed by phosphatidyl-N-methylethanolamine N-methyltransferase: 110684978.
* Phosphatidyl-N-dimethylethanolamine => Phosphatidylcholine. S-Adenosyl-L-methionine + Phosphatidyl-N-dimethylethanolamine <=> S-Adenosyl-L-homocysteine + Phosphatidylcholine (R01320, EC 2.1.1.71). Catalysed by phosphatidyl-N-methylethanolamine N-methyltransferase: 110684978.
* Phosphatidylserine => Phosphatidylethanolamine. Phosphatidylserine <=> Phosphatidylethanolamine + CO2 (R02055, EC 4.1.1.65). Catalysed by phosphatidylserine decarboxylase: 110732353.
* Phosphatidylcholine => Phosphatidate. Phosphatidylcholine + H2O <=> Phosphatidate + Choline (R01310, EC 3.1.4.4). Catalysed by phospholipase D1/2: 110684299, 110689149, 110703627, 110707948, 110719435, 110719833, 110721654, 110726253, 110733584, 110734995, 110736814.
* Phosphatidate => 1,2-Diacyl-sn-glycerol. Phosphatidate + H2O <=> 1,2-Diacyl-sn-glycerol + Orthophosphate (R02239, EC 3.1.3.4). Catalysed by phosphatidate phosphatase LPIN: 110696555, 110711432, 110715232; diacylglycerol diphosphate phosphatase / phosphatidate phosphatase: 110694214, 110694216.
* 1,2-Diacyl-sn-glycerol => Phosphatidate. ATP + 1,2-Diacyl-sn-glycerol <=> ADP + Phosphatidate (R02240, EC 2.7.1.107). Catalysed by diacylglycerol kinase (ATP): 110700675, 110704827, 110726366.
* Phosphatidylcholine => Choline phosphate + 1,2-Diacyl-sn-glycerol. Phosphatidylcholine + H2O <=> 1,2-Diacyl-sn-glycerol + Choline phosphate (R01312, EC 3.1.4.3). Catalysed by phospholipase C: 110702180, 110736294.
* Phosphatidylcholine => 1-Acyl-sn-glycero-3-phosphocholine. Phosphatidylcholine + H2O <=> 1-Acyl-sn-glycero-3-phosphocholine + Fatty acid (R01315, EC 3.1.1.4). Catalysed by secretory phospholipase A2: 110690870, 110690871, 110692289, 110692290; TAG lipase / steryl ester hydrolase / phospholipase A2 / LPA acyltransferase: 110707389, 110710668.
* 1-Acyl-sn-glycero-3-phosphocholine => Phosphatidylcholine. Acyl-CoA + 1-Acyl-sn-glycero-3-phosphocholine <=> CoA + Phosphatidylcholine (R01318, EC 2.3.1.23). Catalysed by lysophosphatidylcholine acyltransferase / lyso-PAF acetyltransferase: 110686386, 110711247; lysophospholipid acyltransferase: 110697108, 110729707.
* Phosphatidylcholine => 2-Acyl-sn-glycero-3-phosphocholine. Phosphatidylcholine + H2O <=> 2-Acyl-sn-glycero-3-phosphocholine + Fatty acid (R01316, EC 3.1.1.32). Catalysed by phospholipase A1: 110721339; phospholipase A1: 110736393.
* sn-Glycerol 3-phosphate <=> Glycerone phosphate. sn-Glycerol 3-phosphate + NAD+ <=> Glycerone phosphate + NADH + H+ (R00842, EC 1.1.1.8). Catalysed by glycerol-3-phosphate dehydrogenase (NAD+): 110682679, 110700587, 110704400, 110704449, 110723206.
* 1-Acyl-sn-glycerol 3-phosphate => Phosphatidate. Phosphatidate + CoA <=> 1-Acyl-sn-glycerol 3-phosphate + Acyl-CoA (R02241, EC 2.3.1.51). Catalysed by 1-acyl-sn-glycerol-3-phosphate acyltransferase: 110689319; lysocardiolipin and lysophospholipid acyltransferase: 110686394, 110698499, 110711231; lysophospholipid acyltransferase: 110697108, 110729707; TAG lipase / steryl ester hydrolase / phospholipase A2 / LPA acyltransferase: 110707389, 110710668.
* sn-Glycerol 3-phosphate => 1-Acyl-sn-glycerol 3-phosphate. sn-Glycerol 3-phosphate + Acyl-CoA <=> 1-Acyl-sn-glycerol 3-phosphate + CoA (R00851, EC 2.3.1.15). Catalysed by glycerol-3-phosphate O-acyltransferase 3/4: 110738499, 110740105; glycerol-3-phosphate acyltransferase: 110691783, 110701190, 110714494, 110730860.
* CDP-glycerol => sn-Glycerol 3-phosphate. CDP-glycerol + H2O <=> CMP + sn-Glycerol 3-phosphate (R00855, EC 3.6.1.16). Catalysed by manganese-dependent ADP-ribose/CDP-alcohol diphosphatase: 110687827, 110715551.
* Acyl-CoA + sn-Glycerol 3-phosphate => 2-Acyl-sn-glycerol 3-phosphate. sn-Glycerol 3-phosphate + Acyl-CoA <=> 2-Acyl-sn-glycerol 3-phosphate + CoA (R06872, EC 2.3.1.198). Catalysed by glycerol-3-phosphate acyltransferase: 110691783, 110701190, 110714494, 110730860.
* Phosphatidylserine => 2-Acyl-sn-glycero-3-phosphoserine. Phosphatidylserine + H2O <=> 2-Acyl-sn-glycero-3-phosphoserine + Fatty acid (R04034, EC 3.1.1.32). Catalysed by phospholipase A1: 110721339; phospholipase A1: 110736393.
* 2-Acyl-sn-glycero-3-phosphocholine => sn-Glycero-3-phosphocholine. 2-Acyl-sn-glycero-3-phosphocholine + H2O <=> sn-Glycero-3-phosphocholine + Fatty acid (R02747, EC 3.1.1.5). Catalysed by lysophospholipase II: 110707884.
* Phosphatidylethanolamine => Phosphatidate. Phosphatidylethanolamine + H2O <=> Ethanolamine + Phosphatidate (R02051, EC 3.1.4.4). Catalysed by phospholipase D1/2: 110684299, 110689149, 110703627, 110707948, 110719435, 110719833, 110721654, 110726253, 110733584, 110734995, 110736814.
* Phosphatidylethanolamine => Ethanolamine phosphate + 1,2-Diacyl-sn-glycerol. Phosphatidylethanolamine + H2O <=> 1,2-Diacyl-sn-glycerol + Ethanolamine phosphate (R02052, EC 3.1.4.3). Catalysed by phospholipase C: 110702180, 110736294.
* Phosphatidylethanolamine => 1-Acyl-sn-glycero-3-phosphoethanolamine. Phosphatidylethanolamine + H2O <=> 1-Acyl-sn-glycero-3-phosphoethanolamine + Fatty acid (R02053, EC 3.1.1.4). Catalysed by secretory phospholipase A2: 110690870, 110690871, 110692289, 110692290; TAG lipase / steryl ester hydrolase / phospholipase A2 / LPA acyltransferase: 110707389, 110710668.
* 1-Acyl-sn-glycero-3-phosphoethanolamine => Phosphatidylethanolamine. Phosphatidylethanolamine + CoA <=> 1-Acyl-sn-glycero-3-phosphoethanolamine + Acyl-CoA (R04480, EC 2.3.1.23). Catalysed by lysophospholipid acyltransferase: 110697108, 110729707.
* Phosphatidylethanolamine => 2-Acyl-sn-glycero-3-phosphoethanolamine. Phosphatidylethanolamine + H2O <=> 2-Acyl-sn-glycero-3-phosphoethanolamine + Fatty acid (R02054, EC 3.1.1.32). Catalysed by phospholipase A1: 110721339; phospholipase A1: 110736393.
* 2-Acyl-sn-glycero-3-phosphoethanolamine => sn-Glycero-3-phosphoethanolamine. 2-Acyl-sn-glycero-3-phosphoethanolamine + H2O <=> Fatty acid + sn-Glycero-3-phosphoethanolamine (R03417, EC 3.1.1.5). Catalysed by lysophospholipase II: 110707884.
* CDP-diacylglycerol => Phosphatidylglycerophosphate. CDP-diacylglycerol + sn-Glycerol 3-phosphate <=> CMP + Phosphatidylglycerophosphate (R01801, EC 2.7.8.5). Catalysed by CDP-diacylglycerol---glycerol-3-phosphate 3-phosphatidyltransferase: 110699522.
* Phosphatidylglycerophosphate => Phosphatidylglycerol. Phosphatidylglycerophosphate + H2O <=> Phosphatidylglycerol + Orthophosphate (R02029, EC 3.1.3.27). Catalysed by phosphatidylglycerophosphatase: 110716915.
* Phosphatidylglycerol => 1,2-Diacyl-sn-glycerol + 1,2-Diacyl-sn-glycerol. Phosphatidylglycerol + H2O <=> 1,2-Diacyl-sn-glycerol + sn-Glycerol 3-phosphate (R02027, EC 3.1.4.3). Catalysed by phospholipase C: 110702180, 110736294.
* CDP-diacylglycerol + Phosphatidylglycerol => Cardiolipin. Phosphatidylglycerol + CDP-diacylglycerol <=> Cardiolipin + CMP (R02030, EC 2.7.8.41). Catalysed by cardiolipin synthase (CMP-forming): 110731362.
* Monolysocardiolipin => Cardiolipin. Acyl-CoA + Monolysocardiolipin <=> CoA + Cardiolipin (R09037, EC 2.3.1.-). Catalysed by monolysocardiolipin acyltransferase: 110702240; lysocardiolipin and lysophospholipid acyltransferase: 110686394, 110698499, 110711231.
* CDP-diacylglycerol => 1-Phosphatidyl-D-myo-inositol. CDP-diacylglycerol + myo-Inositol <=> CMP + 1-Phosphatidyl-D-myo-inositol (R01802, EC 2.7.8.11). Catalysed by CDP-diacylglycerol--inositol 3-phosphatidyltransferase: 110709261.
* 1-Acylglycerophosphoinositol => 1-Phosphatidyl-D-myo-inositol. Acyl-CoA + 1-Acylglycerophosphoinositol <=> CoA + 1-Phosphatidyl-D-myo-inositol (R09034, EC 2.3.1.-). Catalysed by lysocardiolipin and lysophospholipid acyltransferase: 110686394, 110698499, 110711231; lysophospholipid acyltransferase: 110697108, 110729707.
* 1-Acyl-sn-glycero-3-phosphoserine => Phosphatidylserine. Acyl-CoA + 1-Acyl-sn-glycero-3-phosphoserine <=> CoA + Phosphatidylserine (R09035, EC 2.3.1.-). Catalysed by lysophospholipid acyltransferase: 110697108, 110729707.
* 1-Acyl-sn-glycero-3-phosphoglycerol => Phosphatidylglycerol. Acyl-CoA + 1-Acyl-sn-glycero-3-phosphoglycerol <=> CoA + Phosphatidylglycerol (R09036, EC 2.3.1.-). Catalysed by lysophosphatidylcholine acyltransferase / lyso-PAF acetyltransferase: 110686386, 110711247; lysocardiolipin and lysophospholipid acyltransferase: 110686394, 110698499, 110711231; lysophospholipid acyltransferase: 110697108, 110729707.

Modules complete in this genome:
* Phosphatidylethanolamine (PE) biosynthesis, ethanolamine => PE (M00092)
